FMN biosynthesis in Haliangium ochraceum DSM 14365

Class: Cofactor biosynthesis. Proteins placed by automatic annotation (unreviewed entries).

Sub-pathway: FMN from riboflavin (ATP route)
Step 1 of 1: riboflavin kinase (EC 2.7.1.26); FAD synthase (EC 2.7.7.2). Genes: Hoch_2437 (D0LJC7)
  riboflavin + ATP = FMN + ADP + H(+) [RHEA:14357]
  FMN + ATP + H(+) = FAD + diphosphate [RHEA:17237]
